Organism: Halopseudomonas oceani. Proteins placed by automatic annotation (unreviewed entries).

Sub-pathway: glutaryl-CoA from L-lysine
Step 6 of 6: dihydrolipoyllysine-residue succinyltransferase (EC 2.3.1.61). Genes: C1949_10850 (A0A2P4EUP4)
  N(6)-[(R)-dihydrolipoyl]-L-lysyl-[protein] + succinyl-CoA = N(6)-[(R)-S(8)-succinyldihydrolipoyl]-L-lysyl-[protein] + CoA [RHEA:15213]

Pathway: L-lysine degradation via saccharopine pathway (amino-acid degradation) in Halopseudomonas oceani.
